Pinene, camphor and geraniol degradation - Deinococcus actinosclerus
KEGG pathway dab00907
Organism: Deinococcus actinosclerus (Prokaryotes > Bacteria > Deinococcota > Deinococcus)
The steps and any description are KEGG's general ones. This genome's genes are matched to them by orthology.
Class: Metabolism > Metabolism of terpenoids and polyketides

Reactions:
* 7-Methyl-3-oxo-6-octenoyl-CoA => 5-Methylhex-4-enoyl-CoA. 7-Methyl-3-oxo-6-octenoyl-CoA + CoA <=> 5-Methylhex-4-enoyl-CoA + Acetyl-CoA (R08091, EC 2.3.1.16). Catalysed by acetyl-CoA acyltransferase: AUC44_10080, AUC44_11230.
* 5-Methyl-3-oxo-4-hexenoyl-CoA => 3-Methylcrotonyl-CoA. 5-Methyl-3-oxo-4-hexenoyl-CoA + CoA <=> 3-Methylcrotonyl-CoA + Acetyl-CoA (R08095, EC 2.3.1.16). Catalysed by acetyl-CoA acyltransferase: AUC44_10080, AUC44_11230.
